Phenylalanine metabolism - Candidatus Mycalebacterium zealandia
KEGG pathway mzl00360
Organism: Candidatus Mycalebacterium zealandia (Prokaryotes > Bacteria > Thermodesulfobacteriota > Mycalebacterium)
The steps and any description are KEGG's general ones. This genome's genes are matched to them by orthology.
Only part of this genome's gene assignments is listed here.
Class: Metabolism > Amino acid metabolism

[Reactions]
* L-Phenylalanine => 2-Phenylacetamide. L-Phenylalanine + Oxygen <=> 2-Phenylacetamide + CO2 (R00698, EC 1.11.1.21). Catalysed by catalase-peroxidase: katG (GKS04_02490).
